One subsystem of fwgem Scytosiphon promiscuus MALE, a genome-scale metabolic model of Scytosiphon promiscuus: 6 reactions and 16 genes.

1. NADH:Fe2+ oxidoreductase
   2 a siderophore-bound Fe(III) + NADH → 2 a siderophore-bound Fe(II) + NAD+ + H+  (cytosol)
   Genes: (S_promiscuus_M_contig26_7661_1 and S_promiscuus_M_contig26_7660_1) or (S_promiscuus_M_contig41_12996_1) or (S_promiscuus_M_contig3_9242_1) or (S_promiscuus_M_contig41_12994_1) or (S_promiscuus_M_contig17_3780_1) or (S_promiscuus_M_contig26_7661_1 and S_promiscuus_M_contig26_7660_1 and S_promiscuus_M_contig3_9242_1) or (S_promiscuus_M_contig2_4829_1 and S_promiscuus_M_contig21_6132_1 and S_promiscuus_M_contig21_6133_1)

2. RXN-14960
   a siderophore-bound Fe(II) + H+ → a siderophore + Fe2+  (cytosol)

3. Fenton reaction
   hydrogen peroxide + Fe2+ → hydroxyl radical + OH- + Fe3+  (cytosol)

4. RXN-12539
   4-(methylsulfanyl)-2-oxobutanoate + hydroxyl radical → ethene + methanethiol + 2 CO2  (cytosol)

5. RXN-12541
   2 dioxygen + 2 Fe2+ → 2 superoxide + 2 Fe3+  (cytosol)

6. Superoxide:superoxide oxidoreductase
   2 superoxide + 2 H+ → hydrogen peroxide + dioxygen  (cytosol)
   Genes: (S_promiscuus_M_contig29_8696_1) or (S_promiscuus_M_contig2_5240_1) or (S_promiscuus_M_contig39_11898_1) or (S_promiscuus_M_contig6_15992_1) or (S_promiscuus_M_contig2_4818_1) or (S_promiscuus_M_contig42_13140_1) or (S_promiscuus_M_contig42_13141_1)

Subsystem: ethylene biosynthesis III (microbes)